Organism: Oceanobacillus iheyensis HTE831, genome GCF_000011245.1 (Bacilli); 2 of 2 orthologous groups of one pathway present.

- AceA, Isocitrate lyase (COG2224; EC 4.1.3.1): OB_RS12350 (WP_011066794.1, 428 aa)
  D-threo-isocitrate = glyoxylate + succinate
- AceB, Malate synthase (COG2225; EC 2.3.3.9): OB_RS12355 (WP_011066795.1, 531 aa)
  glyoxylate + acetyl-CoA + H2O = (S)-malate + CoA + H(+)

Pathway or system: TCA cycle, glyoxylate bypass.
